L-phenylalanine biosynthesis in Desulfitobacterium dehalogenans ATCC 51507

Class: Amino-acid biosynthesis. Proteins placed by automatic annotation (unreviewed entries).

Sub-pathway: phenylpyruvate from prephenate
Step 1 of 1: prephenate dehydratase (EC 4.2.1.51). Genes: pheA (Desde_2520, I4AA65)
  prephenate + H(+) = 3-phenylpyruvate + CO2 + H2O [RHEA:21648]
